A KEGG organism pathway
Organism: Helicobacter mustelae (Prokaryotes > Bacteria > Campylobacterota > Helicobacter)
Projected from a reference pathway through KEGG orthologs, so not all of it need apply to this organism.

## Reaction sequence 1 (genes listed for only part of it)
Step 1: 3-Phospho-D-glycerate => 3-Phosphonooxypyruvate. 3-Phospho-D-glycerate + NAD+ <=> 3-Phosphonooxypyruvate + NADH + H+ (R01513, EC 1.1.1.95). Catalysed by D-3-phosphoglycerate dehydrogenase / 2-oxoglutarate reductase: HMU01550.
Step 2: 3-Phosphonooxypyruvate => O-Phospho-L-serine. Reaction R04173. No gene is listed for this step.
Step 3: O-Phospho-L-serine => L-Serine. O-Phospho-L-serine + H2O <=> L-Serine + Orthophosphate (R00582, EC 3.1.3.3). Catalysed by phosphoserine phosphatase: serB (HMU01540).

## Reaction sequence 2 (genes listed for only part of it)
Step 1: Formaldehyde => Glycerone. Reaction R01440. No gene is listed for this step.
Step 2: Glycerone => Glycerone phosphate. Reaction R01011. No gene is listed for this step.
Step 3: Glycerone phosphate <=> D-Fructose 1,6-bisphosphate. D-Fructose 1,6-bisphosphate <=> Glycerone phosphate + D-Glyceraldehyde 3-phosphate (R01068, EC 4.1.2.13). Catalysed by fructose-bisphosphate aldolase, class II: fba (HMU10110).
Step 4: D-Fructose 1,6-bisphosphate => D-Fructose 6-phosphate. D-Fructose 1,6-bisphosphate + H2O <=> D-Fructose 6-phosphate + Orthophosphate (R00762, EC 3.1.3.11). Catalysed by fructose-1,6-bisphosphatase I: fbp (HMU00290).

## Further reactions
Glycine => L-Serine. 5,10-Methylenetetrahydrofolate + Glycine + H2O <=> Tetrahydrofolate + L-Serine (R00945, EC 2.1.2.1). Catalysed by glycine hydroxymethyltransferase: glyA (HMU11200).
2-Phospho-D-glycerate <=> Phosphoenolpyruvate. 2-Phospho-D-glycerate <=> Phosphoenolpyruvate + H2O (R00658, EC 4.2.1.11). Catalysed by enolase 1/2/3: eno (HMU01860).
Phosphoenolpyruvate => Oxaloacetate. Orthophosphate + Oxaloacetate <=> H2O + Phosphoenolpyruvate + CO2 (R00345, EC 4.1.1.31). Catalysed by phosphoenolpyruvate carboxylase: ppc (HMU13380).
Acetate <=> Acetyl phosphate. ATP + Acetate <=> ADP + Acetyl phosphate (R00315, EC 2.7.2.1). Catalysed by acetate kinase: ackA (HMU00350).
L-Serine => 5,10-Methylenetetrahydromethanopterin. L-Serine + 5,6,7,8-Tetrahydromethanopterin <=> 5,10-Methylenetetrahydromethanopterin + Glycine + H2O (R09099, EC 2.1.2.1). Catalysed by glycine hydroxymethyltransferase: glyA.
2-Phospho-D-glycerate <=> 3-Phospho-D-glycerate (R01518, EC 5.4.2.12). Catalysed by 2,3-bisphosphoglycerate-independent phosphoglycerate mutase: pgm (HMU07600).
Acetyl-CoA => Pyruvate. 2 Reduced ferredoxin + Acetyl-CoA + CO2 + 2 H+ <=> 2 Oxidized ferredoxin + Pyruvate + CoA (R01196, EC 1.2.7.1). Catalysed by pyruvate ferredoxin oxidoreductase alpha subunit: HMU05420; pyruvate ferredoxin oxidoreductase beta subunit: HMU05430; pyruvate ferredoxin oxidoreductase delta subunit: HMU05410; pyruvate ferredoxin oxidoreductase gamma subunit: HMU05400.
Pyruvate => Phosphoenolpyruvate. ATP + Pyruvate + H2O <=> AMP + Phosphoenolpyruvate + Orthophosphate (R00199, EC 2.7.9.2). Catalysed by pyruvate, water dikinase: ppsA (HMU07970).
Trimethylamine N-oxide => Trimethylamine. Trimethylamine + 2 Ferricytochrome c + H2O <=> Trimethylamine N-oxide + 2 Ferrocytochrome c + 2 H+ (R02560, EC 1.7.2.3). Catalysed by trimethylamine-N-oxide reductase (cytochrome c): HMU11000.

The pathway described above: Methane metabolism - Helicobacter mustelae
KEGG pathway hms00680
Class: Metabolism > Energy metabolism
